MapMan bin: Protein homeostasis > proteolysis > threonine-type peptidase activities > T3-class gamma-glutamyl transpeptidase (GGT)
Species: Glycine max
Database: MapMan bin assignment (PLAZA 5.0)
Identifier: 19.4.4.1
Parent bin: Protein homeostasis > proteolysis > threonine-type peptidase activities

Genes assigned to this bin (5):
- LOC100819288 (glutathione hydrolase 1)
- LOC100810474 (glutathione hydrolase 3)
- LOC100797040 (glutathione hydrolase 1)
- LOC100777131 (glutathione hydrolase 3)
- LOC100813586 (glutathione hydrolase 1)
